(R)-pantothenate biosynthesis in Georgenia soli

Class: Cofactor biosynthesis. Proteins placed by automatic annotation (unreviewed entries).

Sub-pathway: (R)-pantoate from 3-methyl-2-oxobutanoate
Step 1 of 2: 3-methyl-2-oxobutanoate hydroxymethyltransferase (EC 2.1.2.11). Genes: panB (ATJ97_3892, A0A2A9ESV0)
  (6R)-5,10-methylene-5,6,7,8-tetrahydrofolate + 3-methyl-2-oxobutanoate + H2O = 2-dehydropantoate + (6S)-5,6,7,8-tetrahydrofolate [RHEA:11824]
Step 2 of 2: 2-dehydropantoate 2-reductase (EC 1.1.1.169). Genes: ATJ97_2925 (A0A2A9EMS9)
  (R)-pantoate + NADP(+) = 2-dehydropantoate + NADPH + H(+) [RHEA:16233]

Sub-pathway: beta-alanine from L-aspartate
Step 1 of 1: aspartate 1-decarboxylase (EC 4.1.1.11). Genes: panD (ATJ97_2828, A0A2A9END6)
  L-aspartate + H(+) = beta-alanine + CO2 [RHEA:19497]

Sub-pathway: (R)-pantothenate from (R)-pantoate and beta-alanine
Step 1 of 1: pantoate--beta-alanine ligase (AMP-forming) (EC 6.3.2.1). Genes: panC (ATJ97_2827, A0A2A9EPW4)
  (R)-pantoate + beta-alanine + ATP = (R)-pantothenate + AMP + diphosphate + H(+) [RHEA:10912]
